Target: Atp1a2
Organism: Mus musculus (translated from human by orthology)
Evidence: text mining, prediction, high-throughput screens or automatic expansion of pathway diagrams; not curated as such by hand
Identifier: Q6PIE5
Protein name: Sodium/potassium-transporting ATPase subunit alpha-2

Text-mined or predicted regulation:
- Sp1 induces transcription of Atp1a2 [ExTRI, GEREDB; PMID 8243464]
- Transcription factors without a cited paper, each regulates transcription of Atp1a2: Cebpa, Ctcf, Egr1, Esr1, Foxa1, Hnf4a [PAZAR, DoRothEA confidence D]; Stat1 [HOCOMOCO, PAZAR, DoRothEA confidence C]